One subsystem of EMBL GEMs Micromonospora sediminicola DSM 45794, a genome-scale metabolic model of Micromonospora sediminicola DSM 45794: 3 reactions and 4 genes.
The model file names no subsystems; reactions are grouped by the subsystem or pathway that their identifiers have in BiGG, VMH, KEGG or MetaCyc, so a group may be only a fragment of its pathway.

- L-Homoserine + NAD+ <-> L-Aspartate 4-semialdehyde + H+ + NADH in the cytosol. HSDx (EC 1.1.1.3), encoded by WP_091571166.1.
- L-Allo-threonine -> Acetaldehyde + Glycine in the cytosol. L-allo-Threonine Aldolase (EC 4.1.2.5), encoded by WP_091570242.1 or WP_091573244.1 or WP_091574164.1.
- L-Threonine -> Acetaldehyde + Glycine in the cytosol. Threonine aldolase (EC 4.1.2.5), encoded by WP_091570242.1 or WP_091573244.1 or WP_091574164.1.

Genes: WP_091571166.1, WP_091570242.1, WP_091573244.1, WP_091574164.1

Subsystem: Glycine, serine, alanine, and threonine metabolism